# Cell cycle - Caulobacter - Komagataeibacter saccharivorans
KEGG pathway ksc04112
Organism: Komagataeibacter saccharivorans (Prokaryotes > Bacteria > Alphaproteobacteria > Komagataeibacter)
Projected from a reference pathway through KEGG orthologs, so not all of it need apply to this organism.
Class: Cellular Processes > Cell growth and death

## Interactions and regulation (reference wiring, genes placed by orthology)
Key: -> activation, -| inhibition, => induced expression, =| repressed expression, --- binding, -+- dissociation, ..> indirect effect, -/- lost interaction, ... state change.
dnaA => dnaB/dnaC
lon -| dpnA
the complex of clpP_1/clpP_2 + clpX -| ctrA
ctrA => ftsZ; ftsA; ftsW; murG; dpnA

## Genes
lon (CD178_02014): Lon protease [K01338; EC 3.4.21.53]
clpP_1 (CD178_01556): ATP-dependent Clp protease proteolytic subunit [K01358; EC 3.4.21.92]
clpP_2 (CD178_02012): ATP-dependent Clp protease proteolytic subunit [K01358; EC 3.4.21.92]
dnaA (CD178_00194): chromosomal replication initiator protein [K02313]
dnaB (CD178_02059): Replicative DNA helicase [K02314; EC 5.6.2.3]
dnaC (CD178_02355): Replicative DNA helicase [K02314; EC 5.6.2.3]
murG (CD178_02133): UDP-N-acetylglucosamine--N-acetylmuramyl-(pentapeptide) pyrophosphoryl-undecaprenol N-acetylglucosamine transferase [K02563; EC 2.4.1.227]
ftsZ (CD178_02127): cell division protein FtsZ [K03531]
clpX (CD178_02013): ATP-dependent Clp protease ATP-binding subunit ClpX [K03544]
ftsW (CD178_02134): Lipid II flippase FtsW [K03588; EC 2.4.99.28]
ftsA (CD178_02128): cell division protein FtsA [K03590]
mmpA (CD178_00493): regulator of sigma E protease [K11749; EC 3.4.24.-]
dpnA (CD178_01868): Modification methylase DpnIIB [K13581; EC 2.1.1.72]
ctrA (CD178_01457): two-component system, cell cycle response regulator CtrA [K13584]
